Isoleucine biosynthesis from threonine

Organism: Brassica rapa
Source: Plant Reactome R-BRA-1119460; GO: L-isoleucine biosynthetic process (GO:1901705)

Inferred computationally, by protein orthology, from the curated rice pathway; names of forms and residue numbers follow that pathway's proteins.

Part of: Amino acid biosynthesis

Steps in order:

(1) threonine ammonia-lyase
L-Thr => 2OBUTA + NH3
Compartment: cytosol
Catalysed by: Homologues of cysteine synthase (LOC_OS03G50510.1), threonine deaminase activity (EC 4.3.1.19)
Where:
  L-Thr = L-threonine zwitterion
  2OBUTA = 2-oxobutanoate
  Homologues of cysteine synthase (LOC_OS03G50510.1) = any of A03p037840.1_BraROA, A01p054830.1_BraROA, A05p049240.1_BraROA
Next: step 2

(2) acetolactate synthase
2OBUTA + PYR => 2-aceto-2-hydroxy-butyrate + CO2
Compartment: cytosol
Catalysed by: acetolactate synthase, acetolactate synthase activity (EC 2.2.1.6)
Where:
  PYR = pyruvate
  2-aceto-2-hydroxy-butyrate = (S)-2-acetyl-2-hydroxybutanoic acid
  acetolactate synthase = any of A02p007200.1_BraROA, Homologues of ACT domain containing protein (LOC_OS02G39570.1), Homologues of Indole-3-pyruvic acid decarboxylase (LOC_OS07G49250.1), Homologues of tartronate-semialdehyde synthase
  Homologues of ACT domain containing protein (LOC_OS02G39570.1) = any of A03g502350.1_BraROA, A02p007200.1_BraROA, A05p015740.1_BraROA
  Homologues of Indole-3-pyruvic acid decarboxylase (LOC_OS07G49250.1) = any of A02p000290.1_BraROA, A01p055350.1_BraROA, A10p018020.1_BraROA
  Homologues of tartronate-semialdehyde synthase = any of A02p000290.1_BraROA, A01p055350.1_BraROA, A10p018020.1_BraROA
Next: step 3

(3) ketol-acid reductoisomerase
2-aceto-2-hydroxy-butyrate + NADPH + H+ => 2,3-dihydroxy-3-methylvalerate + NADP+
Compartment: cytosol
Catalysed by: Homologues of ketol-acid reductoisomerase (LOC_OS05G49800.1), ketol-acid reductoisomerase activity (EC 1.1.1.86)
Where:
  2,3-dihydroxy-3-methylvalerate = (2R,3R)-2,3-dihydroxy-3-methylpentanoic acid
  Homologues of ketol-acid reductoisomerase (LOC_OS05G49800.1) = any of A09p064290.1_BraROA, A04p003110.1_BraROA, A07p030370.1_BraROA
Next: step 4

(4) dihydroxy-acid dehydratase
2,3-dihydroxy-3-methylvalerate => 2-keto-3-methyl-valerate + H2O
Compartment: cytosol
Catalysed by: Homologues of dihydroxy-acid dehydratase (LOC_OS08G44530.1), dihydroxy-acid dehydratase activity (EC 4.2.1.9)
Where:
  2-keto-3-methyl-valerate = (S)-3-methyl-2-oxovaleric acid
  Homologues of dihydroxy-acid dehydratase (LOC_OS08G44530.1) = any of A01p041680.1_BraROA, A07p011870.1_BraROA
Next: step 5

(5) branched-chain amino acid aminotransferase
2-keto-3-methyl-valerate + L-Glu => L-Ile + 2OG
Compartment: cytosol
Catalysed by: Homologues of cytokinin-O-glucosyltransferase 2 (LOC_OS04G25800.1), branched-chain-amino-acid:2-oxoglutarate transaminase activity (EC 2.6.1.42)
Where:
  L-Glu = L-glutamate(1-)
  L-Ile = L-isoleucine zwitterion
  2OG = 2-oxoglutarate(2-)
  Homologues of cytokinin-O-glucosyltransferase 2 (LOC_OS04G25800.1) = any of A01p027270.1_BraROA, A06p020060.1_BraROA

Participating genes (16): A01p027270.1_BraROA, A01p041680.1_BraROA, A01p054830.1_BraROA, A01p055350.1_BraROA, A02p000290.1_BraROA, A02p007200.1_BraROA, A03g502350.1_BraROA, A03p037840.1_BraROA, A04p003110.1_BraROA, A05p015740.1_BraROA, A05p049240.1_BraROA, A06p020060.1_BraROA, A07p011870.1_BraROA, A07p030370.1_BraROA, A09p064290.1_BraROA, A10p018020.1_BraROA